Pathway: Alanine, aspartate and glutamate metabolism - Kingella oralis
KEGG pathway koa00250
Organism: Kingella oralis (Prokaryotes > Bacteria > Betaproteobacteria > Kingella)
The steps and any description are KEGG's general ones. This genome's genes are matched to them by orthology.
Only part of this genome's gene assignments is listed here.
Class: Metabolism > Amino acid metabolism

[Reactions]
* L-Glutamate <=> Ammonia + 2-Oxoglutarate. L-Glutamate + NADP+ + H2O <=> 2-Oxoglutarate + Ammonia + NADPH + H+ (R00248, EC 1.4.1.4). Catalysed by glutamate dehydrogenase (NADP+): gdhA (H3L93_07645).
* L-Glutamate => L-Glutamine. ATP + L-Glutamate + Ammonia <=> ADP + Orthophosphate + L-Glutamine (R00253, EC 6.3.1.2). Catalysed by glutamine synthetase: glnA (H3L93_02860).
* L-Glutamine => D-Glucosamine 6-phosphate. L-Glutamine + D-Fructose 6-phosphate <=> L-Glutamate + D-Glucosamine 6-phosphate (R00768, EC 2.6.1.16). Catalysed by glutamine---fructose-6-phosphate transaminase (isomerizing): glmS (H3L93_02510).
* L-Glutamine => 5-Phosphoribosylamine. 5-Phosphoribosylamine + Diphosphate + L-Glutamate <=> L-Glutamine + 5-Phospho-alpha-D-ribose 1-diphosphate + H2O (R01072, EC 2.4.2.14). Catalysed by amidophosphoribosyltransferase: purF (H3L93_08350).
* (S)-1-Pyrroline-5-carboxylate <=> L-Glutamate. (S)-1-Pyrroline-5-carboxylate + NAD+ + 2 H2O <=> L-Glutamate + NADH + H+ (R00707, EC 1.2.1.88). Catalysed by RHH-type transcriptional regulator, proline utilization regulon repressor / proline dehydrogenase / delta 1-pyrroline-5-carboxylate dehydrogenase: putA (H3L93_04395).
* (S)-1-Pyrroline-5-carboxylate <=> L-Glutamate. (S)-1-Pyrroline-5-carboxylate + NADP+ + 2 H2O <=> L-Glutamate + NADPH + H+ (R00708, EC 1.2.1.88). Catalysed by RHH-type transcriptional regulator, proline utilization regulon repressor / proline dehydrogenase / delta 1-pyrroline-5-carboxylate dehydrogenase: putA.
* L-Alanine <=> Pyruvate. L-Alanine + 2-Oxoglutarate <=> Pyruvate + L-Glutamate (R00258, EC 2.6.1.2). Catalysed by alanine-synthesizing transaminase: H3L93_07735.
* L-Aspartate <=> Oxaloacetate. L-Aspartate + 2-Oxoglutarate <=> Oxaloacetate + L-Glutamate (R00355, EC 2.6.1.1). Catalysed by aspartate aminotransferase: H3L93_09345.
* N6-(1,2-Dicarboxyethyl)-AMP => Fumarate. N6-(1,2-Dicarboxyethyl)-AMP <=> Fumarate + AMP (R01083, EC 4.3.2.2). Catalysed by adenylosuccinate lyase: purB (H3L93_03055).
* L-Aspartate => N-Carbamoyl-L-aspartate. Carbamoyl phosphate + L-Aspartate <=> Orthophosphate + N-Carbamoyl-L-aspartate (R01397, EC 2.1.3.2). Catalysed by aspartate carbamoyltransferase catalytic subunit: pyrB (H3L93_05010); aspartate carbamoyltransferase regulatory subunit: H3L93_05015.
* L-Aspartate => N-(L-Arginino)succinate. ATP + L-Citrulline + L-Aspartate <=> AMP + Diphosphate + N-(L-Arginino)succinate (R01954, EC 6.3.4.5). Catalysed by argininosuccinate synthase: argG (H3L93_11505).
* N-(L-Arginino)succinate => Fumarate. N-(L-Arginino)succinate <=> Fumarate + L-Arginine (R01086, EC 4.3.2.1). Catalysed by argininosuccinate lyase: argH (H3L93_04245).
